Organism: Providencia stuartii MRSN 2154, genome GCF_000259175.1 (Gammaproteobacteria); 13 of 27 orthologous groups of one pathway present.

- GspD, Type II/type III secretion systems/type IV pilus secretin GspD/PulD/PilQ/YscC/InvG/EscC/HrcC,GspD/ SctC family (COG1450): S70_RS00030 (WP_282550819.1, 229 aa), S70_RS00105 (WP_050979579.1, 371 aa), S70_RS09625 (WP_004926229.1, 562 aa)
- GspE, Type II secretion system/type IV pilus assembly ATPase GspE/PulE/PilB (COG2804): S70_RS03695 (WP_004921861.1, 466 aa)
- GspF, Type II secretion system/type IV pilus membrane platform protein GspF/PulF/PilC (COG1459): S70_RS03700 (WP_014656410.1, 395 aa)
- GspL, Type II secretion system/type IV pilus alignment protein GspL/PulL/PilM (COG4972): S70_RS09840 (WP_014657122.1, 280 aa)
- GspM, Type II secretion system/type IV pilus alignment protein GspM/PulM/PilN (COG3166): S70_RS09845 (WP_282550784.1, 125 aa)
- GspO, Type II secretion system/type IV prepilin peptidase GspO/PulO/PilD (COG1989): S70_RS05880 (WP_237713176.1, 279 aa)
- GspO, Type II secretion system/type IV prepilin peptidase GspO/PulO/PilD (COG2165): S70_RS14545 (WP_004924961.1, 161 aa)
- GspS, Type II secretion system pilotin GspS/PulS/OutS/YacC (COG6002): S70_RS05070 (WP_004922605.1, 115 aa)
- ComE, Type II secretion system/DNA uptake membrane channel ComE/HofQ (COG4796): S70_RS09855 (WP_014657124.1, 345 aa)
- PulJ, Type II secretion system protein PulJ/XcpW (COG4795): S70_RS14550 (WP_004924958.1, 195 aa)
- PilO, Type II secretion system/type IV pilus alignment protein PilO (COG3167): S70_RS09850 (WP_014657123.1, 182 aa)
- PilA, Type IV pilus major pilin PilA (COG4969): S70_RS03690 (WP_004921858.1, 141 aa)
- PilV, Type IV pilus minor pilin/pseudopilin PilV (COG4967): S70_RS14560 (WP_004924951.1, 125 aa)
Not found in this genome: EpsS (COG6003), FimT (COG4970), GspC (COG3031), GspN (COG6001), FimV (COG3170), PilE (COG4968), PilF (COG3063), PilJ (COG6004), PilT (COG2805), PilW (COG4966), PilX (COG4726), PilY1 (COG3419), PilX2 (COG6006), PilY2 (COG6005)

Pathway or system: Type II secretion/Type IV pili.
